Lysosome - Heterocephalus glaber (naked mole-rat)
KEGG pathway hgl04142
Organism: Heterocephalus glaber (naked mole-rat) (Eukaryotes > Animals > Mammals > Rodents)
Derived from the reference map by orthology, which does not show that the pathway is active here.
Class: Cellular Processes > Transport and catabolism

Lysosomes are membrane-delimited organelles in animal cells serving as the cell's main digestive compartment to which all sorts of macromolecules are delivered for degradation. They contain more than 40 hydrolases in an acidic environment (pH of about 5). After synthesis in the ER, lysosomal enzymes are decorated with mannose-6-phosphate residues, which are recognized by mannose-6-phosphate receptors in the trans-Golgi network. They are packaged into clathrin-coated vesicles and are transported to late endosomes. Substances for digestion are acquired by the lysosomes via a series of processes including endocytosis, phagocytosis, and autophagy.

Genes
* Atp6v0a2 (101700877): ATPase H+ transporting V0 subunit a2 [K02154]
* Atp6v0a4 (101719254): ATPase H+ transporting V0 subunit a4 [K02154]
* Tcirg1 (101720677): T-cell immune regulator 1, ATPase H+ transporting V0 subunit a3 [K02154]
* Atp6v0a1 (101718747): ATPase H+ transporting V0 subunit a1 [K02154]
* Atp6v0d1 (101711869): ATPase H+ transporting V0 subunit d1 [K02146]
* Atp6v0d2 (101696829): ATPase H+ transporting V0 subunit d2 [K02146]
* Atp6v1h (101710987): ATPase H+ transporting V1 subunit H [K02144]
* Atp6ap1 (101705200): ATPase H+ transporting accessory protein 1 [K03662]
* 101700782: V-type proton ATPase 16 kDa proteolipid subunit-like [K02155]
* Atp6v0c (101709243): ATPase H+ transporting V0 subunit c [K02155]
* Atp6v0b (101718458): ATPase H+ transporting V0 subunit b [K03661]
* Dmxl1 (101715839): Dmx like 1 [K24155]
* Dmxl2 (101705947): Dmx like 2 [K24155]
* Wdr7 (101711846): WD repeat domain 7 [K24738]
* Ncoa7 (101716476): nuclear receptor coactivator 7 [K25442]
* Ctsa (101720484): cathepsin A [K13289; EC 3.4.16.5]
* Ctsb (101709008): cathepsin B [K01363; EC 3.4.22.1]
* Ctsc (101697606): cathepsin C [K01275; EC 3.4.14.1]
* Ctsd (101716979): cathepsin D [K01379; EC 3.4.23.5]
* Ctse (101699894): cathepsin E [K01382; EC 3.4.23.34]
* Ctsf (101719972): cathepsin F [K01373; EC 3.4.22.41]
* 101713070: cathepsin G [K01319; EC 3.4.21.20]
* 101712232: cathepsin G [K01319; EC 3.4.21.20]
* Ctsh (101700582): cathepsin H [K01366; EC 3.4.22.16]
* Ctsk (101716993): cathepsin K [K01371; EC 3.4.22.38]
* LOC101717733 (101717733): cathepsin L1-like [K01365; EC 3.4.22.15]
* Ctso (101724540): cathepsin O [K01374; EC 3.4.22.42]
* Ctss (101697008): cathepsin S [K01368; EC 3.4.22.27]
* Ctsw (101708790): cathepsin W [K08569; EC 3.4.22.-]
* Ctsz (101720244): cathepsin Z [K08568; EC 3.4.18.1]
* Napsa (101706612): napsin A aspartic peptidase [K08565; EC 3.4.23.-]
* Lgmn (101698288): legumain [K01369; EC 3.4.22.34]
* Tpp1 (101707185): tripeptidyl peptidase 1 [K01279; EC 3.4.14.9]
* Gla (101713601): galactosidase alpha [K01189; EC 3.2.1.22]
* Glb1 (101712908): galactosidase beta 1 [K12309; EC 3.2.1.23]
* Gaa (101718861): glucosidase alpha, acid [K12316; EC 3.2.1.20]
* Gba1 (101704109): glucosylceramidase beta [K01201; EC 3.2.1.45]
* Idua (101725783): iduronidase, alpha-L- [K01217; EC 3.2.1.76]
* Naga (101726122): alpha-N-acetylgalactosaminidase [K01204; EC 3.2.1.49]
* Naglu (101723414): N-acetyl-alpha-glucosaminidase [K01205; EC 3.2.1.50]
* Galc (101721890): galactosylceramidase [K01202; EC 3.2.1.46]
* Gusb (101709573): glucuronidase beta [K01195; EC 3.2.1.31]
* Fuca2 (101723569): fucosidase, alpha-L- 2, plasma [K01206; EC 3.2.1.51]
* Fuca1 (101717431): fucosidase, alpha-L- 1, tissue [K01206; EC 3.2.1.51]
* Hexb (101713145): hexosaminidase subunit beta [K12373; EC 3.2.1.52]
* Hexa (101718368): hexosaminidase subunit alpha [K12373; EC 3.2.1.52]
* Manba (101712953): mannosidase beta [K01192; EC 3.2.1.25]
* Man2b1 (101705792): mannosidase alpha class 2B member 1 [K12311; EC 3.2.1.24]
* Neu1 (101699194): neuraminidase 1 [K01186; EC 3.2.1.18]
* Hyal1 (101701149): hyaluronoglucosaminidase 1 [K01197; EC 3.2.1.35]
* Hyal3 (101701738): hyaluronoglucosaminidase 3 [K01197; EC 3.2.1.35]
* Hyal2 (101709759): hyaluronoglucosaminidase 2 [K01197; EC 3.2.1.35]
* Hyal4 (101723286): hyaluronoglucosaminidase 4 [K01197; EC 3.2.1.35]
* 101723647: hyaluronidase-4-like [K01197; EC 3.2.1.35]
* Spam1 (101700218): sperm adhesion molecule 1 [K01197; EC 3.2.1.35]
* Arsa (101722754): arylsulfatase A [K01134; EC 3.1.6.8]
* Arsb (101719731): arylsulfatase B [K01135; EC 3.1.6.12]
* Arsg (101720783): arylsulfatase G [K12381; EC 3.1.6.-]
* Galns (101712119): galactosamine (N-acetyl)-6-sulfatase [K01132; EC 3.1.6.4]
* Gns (101710393): glucosamine (N-acetyl)-6-sulfatase [K01137; EC 3.1.6.14]
* Ids (101710577): iduronate 2-sulfatase [K01136; EC 3.1.6.13]
* Sgsh (101720611): N-sulfoglucosamine sulfohydrolase [K01565; EC 3.10.1.1]
* Lipa (101713991): lipase A, lysosomal acid type [K01052; EC 3.1.1.13]
* Pla2g15 (101698711): phospholipase A2 group XV [K06129; EC 3.1.1.5]
* Dnase2b (101719320): deoxyribonuclease 2 beta [K01158; EC 3.1.22.1]
* Dnase2 (101716162): deoxyribonuclease 2, lysosomal [K01158; EC 3.1.22.1]
* Acp2 (101715936): acid phosphatase 2, lysosomal [K14410; EC 3.1.3.2]
* Acp5 (101718093): acid phosphatase 5, tartrate resistant [K14379; EC 3.1.3.2]
* Smpd1 (101699079): sphingomyelin phosphodiesterase 1 [K12350; EC 3.1.4.12]
* Asah1 (101724913): N-acylsphingosine amidohydrolase 1 [K12348; EC 3.5.1.23]
* Aga (101721618): aspartylglucosaminidase [K01444; EC 3.5.1.26]
* Psap (101722989): prosaposin [K12382]
* Psapl1 (106009578): prosaposin-like 1 [K12382]
* Gm2a (101706300): GM2 ganglioside activator [K12383]
* Ppt2 (101713926): palmitoyl-protein thioesterase 2 [K01074; EC 3.1.2.22]
* Ppt1 (101718692): palmitoyl-protein thioesterase 1 [K01074; EC 3.1.2.22]
* Lamp2 (101710608): lysosomal associated membrane protein 2 [K06528]
* Lamp1 (101702697): lysosomal associated membrane protein 1 [K06528]
* Lamp3 (101725065): lysosomal associated membrane protein 3 [K06562]
* Cd68 (101698291): CD68 molecule [K06501]
* Cd63 (101699645): CD63 molecule [K06497]
* Scarb2 (101715798): scavenger receptor class B member 2 [K12384]
* Npc1 (101710344): NPC intracellular cholesterol transporter 1 [K12385]
* Npc2 (101700822): NPC intracellular cholesterol transporter 2 [K13443]
* Ctns (101721174): cystinosin, lysosomal cystine transporter [K12386]
* Slc17a5 (101720632): solute carrier family 17 member 5 [K12301]
* Slc11a1 (101707446): solute carrier family 11 member 1 [K12347]
* Slc11a2 (101723788): solute carrier family 11 member 2 [K21398]
* Laptm4a (101723178): lysosomal protein transmembrane 4 alpha [K12387]
* Laptm4b (101711304): lysosomal protein transmembrane 4 beta [K12387]
* Laptm5 (101697987): lysosomal protein transmembrane 5 [K12387]
* Abca2 (101697102): ATP binding cassette subfamily A member 2 [K05642]
* Abcb9 (101716118): ATP binding cassette subfamily B member 9 [K05656]
* Cd164 (101701393): CD164 molecule [K06546]
* Entpd4 (101700645): ectonucleoside triphosphate diphosphohydrolase 4 [K12305; EC 3.6.1.6]
* Sort1 (101698000): sortilin 1 [K12388]
* Cln3 (101722930): CLN3, battenin [K12389]
* Cln5 (101715781): ceroid-lipofuscinosis, neuronal 5 [K12390]
* Mfsd8 (101699855): major facilitator superfamily domain containing 8 [K12307]
* Hgsnat (101698026): heparan-alpha-glucosaminide N-acetyltransferase [K10532; EC 2.3.1.78]
* Sumf1 (101704938): sulfatase modifying factor 1 [K13444; EC 1.8.3.7]
* Gnptab (101710539): N-acetylglucosamine-1-phosphate transferase alpha and beta subunits [K08239; EC 2.7.8.17]
* Gnptg (101715733): N-acetylglucosamine-1-phosphate transferase gamma subunit [K10087]
* Nagpa (101704527): N-acetylglucosamine-1-phosphodiester alpha-N-acetylglucosaminidase [K01125; EC 3.1.4.45]
* Igf2r (101707470): insulin like growth factor 2 receptor [K06564]
* M6pr (101704683): mannose-6-phosphate receptor, cation dependent [K10089]
* Clta (101707717): clathrin light chain A [K04644]
* Cltb (101713269): clathrin light chain B [K04645]
* Cltcl1 (101708690): clathrin heavy chain like 1 [K04646]
* Cltc (101720552): clathrin heavy chain [K04646]
* Ap1g1 (101700868): adaptor related protein complex 1 gamma 1 subunit [K12391]
* Ap1g2 (101708508): adaptor related protein complex 1 gamma 2 subunit [K12391]
* Ap1b1 (101702149): adaptor related protein complex 1 beta 1 subunit [K12392]
* Ap1m1 (101705051): adaptor related protein complex 1 mu 1 subunit [K12393]
* Ap1m2 (101721337): adaptor related protein complex 1 mu 2 subunit [K12393]
* Ap1s1 (101703538): adaptor related protein complex 1 sigma 1 subunit [K12394]
* 101721754: AP-1 complex subunit sigma-2 [K12394]
* 101697909: AP-1 complex subunit sigma-2 [K12394]
* 101717662: AP-1 complex subunit sigma-2 [K12394]
* Ap1s2 (101702055): adaptor related protein complex 1 sigma 2 subunit [K12394]
* Ap1s3 (101698822): adaptor related protein complex 1 sigma 3 subunit [K12395]
* Ap3d1 (101713323): adaptor related protein complex 3 delta 1 subunit [K12396]
* Ap3b2 (101701517): adaptor related protein complex 3 beta 2 subunit [K12397]
* Ap3b1 (101701726): adaptor related protein complex 3 beta 1 subunit [K12397]
* Ap3m1 (101718782): adaptor related protein complex 3 mu 1 subunit [K12398]
* Ap3m2 (101712189): adaptor related protein complex 3 mu 2 subunit [K12398]
* Ap3s1 (101720828): adaptor related protein complex 3 sigma 1 subunit [K12399]
* Ap3s2 (101707009): adaptor related protein complex 3 sigma 2 subunit [K12399]
* 101716970: AP-3 complex subunit sigma-1-like [K12399]
* Ap4e1 (101708335): adaptor related protein complex 4 epsilon 1 subunit [K12400]
* 106007798: AP-4 complex subunit epsilon-1-like [K12400]
* Ap4b1 (101714886): adaptor related protein complex 4 beta 1 subunit [K12401]
* Ap4m1 (101725856): adaptor related protein complex 4 mu 1 subunit [K12402]
* Ap4s1 (101699663): adaptor related protein complex 4 sigma 1 subunit [K12403]
* Gga1 (101720393): golgi associated, gamma adaptin ear containing, ARF binding protein 1 [K12404]
* Gga2 (101718247): golgi associated, gamma adaptin ear containing, ARF binding protein 2 [K12404]
* Gga3 (101713542): golgi associated, gamma adaptin ear containing, ARF binding protein 3 [K12404]
* Mcoln1 (101697714): mucolipin 1 [K04992]
* Litaf (101725320): lipopolysaccharide induced TNF factor [K19363]

Compounds on the reference map, across all species
ATP; ADP; D-Mannose; D-Mannose 6-phosphate

Related pathways
* Other glycan degradation; Glycosaminoglycan degradation; SNARE interactions in vesicular transport; Autophagy - animal; Endocytosis
